Pathway: Exopolysaccharide biosynthesis - Staphylococcus ureilyticus
KEGG pathway sury00543
Organism: Staphylococcus ureilyticus (Prokaryotes > Bacteria > Bacilli > Staphylococcus)
Projected from a reference pathway through KEGG orthologs, so not all of it need apply to this organism.
Class: Metabolism > Glycan biosynthesis and metabolism

## Genes
- MUA21_02420: undecaprenyl/decaprenyl-phosphate alpha-N-acetylglucosaminyl 1-phosphate transferase [K02851; EC 2.7.8.33, 2.7.8.35]
- cysE (MUA21_01130): serine O-acetyltransferase [K00640; EC 2.3.1.30]
